One subsystem of AGORA2 Ruminococcus faecis ERR1022432, a genome-scale metabolic model of Ruminococcus faecis ERR1022432, version 2.01: 178 reactions and 43 genes (part 2 of 2).

reaction | equation | compartment | EC | gene rule | PMID
anteisoheptadecanoyl-CDPdiacylglycerolsn-glycerol-3-phosphate 3-phosphatidyltransferase | CDP-1,2-dianteisoheptadecanoylglycerol (14-methyl-hexadecanoyl, anteiso-C17) + Glycerol 3-phosphate => CMP + proton + Phosphatidylglycerophosphate (14-methyl-hexadecanoyl, anteiso-C17) | cytosol | 2.7.8.5 | ERR1022432.contigs.RAST.CDS.5868 or ERR1022432.contigs.RAST.CDS.7181 or ERR1022432.contigs.RAST.CDS.582 | -
anteisoheptadecanoyl-Phosphatidylglycerophosphate phosphohydrolase | Water + Phosphatidylglycerophosphate (14-methyl-hexadecanoyl, anteiso-C17) => Phosphatidylglycerol (14-methyl-hexadecanoyl, anteiso-C17) + hydrogenphosphate | cytosol | 3.1.3.27 | ERR1022432.contigs.RAST.CDS.5298 or ERR1022432.contigs.RAST.CDS.5392 | -
anteisoheptadecanoyl-CDPdiacylglycerol-serine O-phosphatidyltransferase | CDP-1,2-dianteisoheptadecanoylglycerol (14-methyl-hexadecanoyl, anteiso-C17) + L-serine => CMP + proton + Phosphatidylserine (14-methyl-hexadecanoyl, anteiso-C17) | cytosol | 2.7.8.8 | ERR1022432.contigs.RAST.CDS.755 or ERR1022432.contigs.RAST.CDS.7814 | -
anteisoheptadecanoyl-phosphatidylserine decarboxylase | proton + Phosphatidylserine (14-methyl-hexadecanoyl, anteiso-C17) => Carbon dioxide + Phosphatidylethanolamine (14-methyl-hexadecanoyl, anteiso-C17) | cytosol | 4.1.1.65 | ERR1022432.contigs.RAST.CDS.7815 or ERR1022432.contigs.RAST.CDS.756 | -
isotetradecanoyl-glycerol-3-phosphate O-acyltransferase | Glycerol 3-phosphate + proton + fa1coa,Iso-C14:0 CoA Isotetradecanoyl-CoA => 1-isotetradecanoyl-sn-glycerol 3-phosphate (12-methyl-tridecanoyl, iso-C14) + Coenzyme A | cytosol | 2.3.1.15 | (ERR1022432.contigs.RAST.CDS.4212 or ERR1022432.contigs.RAST.CDS.1389) and (ERR1022432.contigs.RAST.CDS.5848 or ERR1022432.contigs.RAST.CDS.4317) | -
isotetradecanoyl-1-acylglycerol-3-phosphate O-acyltransferase | 1-isotetradecanoyl-sn-glycerol 3-phosphate (12-methyl-tridecanoyl, iso-C14) + fa1coa,Iso-C14:0 CoA Isotetradecanoyl-CoA => Coenzyme A + proton + 1,2-diisotetradecanoyl-sn-glycerol 3-phosphate (12-methyl-tridecanoyl, iso-C14) | cytosol | 2.3.1.51 | ERR1022432.contigs.RAST.CDS.2862 or ERR1022432.contigs.RAST.CDS.6050 or ERR1022432.contigs.RAST.CDS.4630 or ERR1022432.contigs.RAST.CDS.1541 | -
isotetradecanoyl-phosphatidate cytidylyltransferase | CTP + proton + 1,2-diisotetradecanoyl-sn-glycerol 3-phosphate (12-methyl-tridecanoyl, iso-C14) => CDP-1,2-diisotetradecanoylglycerol (12-methyl-tridecanoyl, iso-C14) + Diphosphate | cytosol | 2.7.7.41 | ERR1022432.contigs.RAST.CDS.1996 or ERR1022432.contigs.RAST.CDS.6538 | -
isotetradecanoyl-CDPdiacylglycerolsn-glycerol-3-phosphate 3-phosphatidyltransferase | CDP-1,2-diisotetradecanoylglycerol (12-methyl-tridecanoyl, iso-C14) + Glycerol 3-phosphate => CMP + proton + Phosphatidylglycerophosphate (12-methyltridecanoyl, iso-C14) | cytosol | 2.7.8.5 | ERR1022432.contigs.RAST.CDS.582 or ERR1022432.contigs.RAST.CDS.7181 or ERR1022432.contigs.RAST.CDS.5868 | -
isotetradecanoyl-Phosphatidylglycerophosphate phosphohydrolase | Water + Phosphatidylglycerophosphate (12-methyltridecanoyl, iso-C14) => Phosphatidylglycerol (12-methyltridecanoyl, iso-C14) + hydrogenphosphate | cytosol | 3.1.3.27 | ERR1022432.contigs.RAST.CDS.5298 or ERR1022432.contigs.RAST.CDS.5392 | -
isotetradecanoyl-CDPdiacylglycerol-serine O-phosphatidyltransferase | CDP-1,2-diisotetradecanoylglycerol (12-methyl-tridecanoyl, iso-C14) + L-serine => CMP + proton + Phosphatidylserine (12-methyl-tridecanoyl, iso-C14) | cytosol | 2.7.8.8 | ERR1022432.contigs.RAST.CDS.7814 or ERR1022432.contigs.RAST.CDS.755 | -
isotetradecanoyl-phosphatidylserine decarboxylase | proton + Phosphatidylserine (12-methyl-tridecanoyl, iso-C14) => Carbon dioxide + Phosphatidylethanolamine (12-methyl-tridecanoyl, iso-C14) | cytosol | 4.1.1.65 | ERR1022432.contigs.RAST.CDS.7815 or ERR1022432.contigs.RAST.CDS.756 | -
isopentadecanoyl-glycerol-3-phosphate O-acyltransferase | Glycerol 3-phosphate + proton + fa3coa,Iso-C15:0 CoA Isopentadecanoyl-CoA => 1-isopentadecanoyl-sn-glycerol 3-phosphate (13-methyl-tetradecanoyl, iso-C15) + Coenzyme A | cytosol | 2.3.1.15 | (ERR1022432.contigs.RAST.CDS.4317 or ERR1022432.contigs.RAST.CDS.5848) and (ERR1022432.contigs.RAST.CDS.4212 or ERR1022432.contigs.RAST.CDS.1389) | -
isopentadecanoyl-1-acylglycerol-3-phosphate O-acyltransferase | 1-isopentadecanoyl-sn-glycerol 3-phosphate (13-methyl-tetradecanoyl, iso-C15) + fa3coa,Iso-C15:0 CoA Isopentadecanoyl-CoA => Coenzyme A + proton + 1,2-diisopentadecanoyl-sn-glycerol 3-phosphate (13-methyl-tetradecanoyl, iso-C15) | cytosol | 2.3.1.51 | ERR1022432.contigs.RAST.CDS.2862 or ERR1022432.contigs.RAST.CDS.6050 or ERR1022432.contigs.RAST.CDS.1541 or ERR1022432.contigs.RAST.CDS.4630 | -
isopentadecanoyl-phosphatidate cytidylyltransferase | CTP + proton + 1,2-diisopentadecanoyl-sn-glycerol 3-phosphate (13-methyl-tetradecanoyl, iso-C15) => CDP-1,2-diisopentadecanoylglycerol (13-methyl-tetradecanoyl, iso-C15) + Diphosphate | cytosol | 2.7.7.41 | ERR1022432.contigs.RAST.CDS.1996 or ERR1022432.contigs.RAST.CDS.6538 | -
isopentadecanoyl-CDPdiacylglycerolsn-glycerol-3-phosphate 3-phosphatidyltransferase | CDP-1,2-diisopentadecanoylglycerol (13-methyl-tetradecanoyl, iso-C15) + Glycerol 3-phosphate => CMP + proton + Phosphatidylglycerophosphate (13-methyltetradecanoyl, iso-C15) | cytosol | 2.7.8.5 | ERR1022432.contigs.RAST.CDS.582 or ERR1022432.contigs.RAST.CDS.7181 or ERR1022432.contigs.RAST.CDS.5868 | -
isopentadecanoyl-Phosphatidylglycerophosphate phosphohydrolase | Water + Phosphatidylglycerophosphate (13-methyltetradecanoyl, iso-C15) => Phosphatidylglycerol (13-methyltetradecanoyl, iso-C15) + hydrogenphosphate | cytosol | 3.1.3.27 | ERR1022432.contigs.RAST.CDS.5298 or ERR1022432.contigs.RAST.CDS.5392 | -
isopentadecanoyl-CDPdiacylglycerol-serine O-phosphatidyltransferase | CDP-1,2-diisopentadecanoylglycerol (13-methyl-tetradecanoyl, iso-C15) + L-serine => CMP + proton + Phosphatidylserine (13-methyl-tetradecanoyl, iso-C15) | cytosol | 2.7.8.8 | ERR1022432.contigs.RAST.CDS.7814 or ERR1022432.contigs.RAST.CDS.755 | -
isopentadecanoyl-phosphatidylserine decarboxylase | proton + Phosphatidylserine (13-methyl-tetradecanoyl, iso-C15) => Carbon dioxide + Phosphatidylethanolamine (13-methyl-tetradecanoyl, iso-C15) | cytosol | 4.1.1.65 | ERR1022432.contigs.RAST.CDS.7815 or ERR1022432.contigs.RAST.CDS.756 | -
isohexadecanoyl-glycerol-3-phosphate O-acyltransferase | Glycerol 3-phosphate + proton + fa6coa,Iso-C16:0 CoA Isohexadecanoyl-CoA => 1-isohexadecanoyl-sn-glycerol 3-phosphate (14-methyl-pentadecanoyl, iso-C16) + Coenzyme A | cytosol | 2.3.1.15 | (ERR1022432.contigs.RAST.CDS.1389 or ERR1022432.contigs.RAST.CDS.4212) and (ERR1022432.contigs.RAST.CDS.4317 or ERR1022432.contigs.RAST.CDS.5848) | -
isohexadecanoyl-1-acylglycerol-3-phosphate O-acyltransferase | 1-isohexadecanoyl-sn-glycerol 3-phosphate (14-methyl-pentadecanoyl, iso-C16) + fa6coa,Iso-C16:0 CoA Isohexadecanoyl-CoA => Coenzyme A + proton + 1,2-diisohexadecanoyl-sn-glycerol 3-phosphate (14-methyl-pentadecanoyl, iso-C16) | cytosol | 2.3.1.51 | ERR1022432.contigs.RAST.CDS.1541 or ERR1022432.contigs.RAST.CDS.4630 or ERR1022432.contigs.RAST.CDS.2862 or ERR1022432.contigs.RAST.CDS.6050 | -
isohexadecanoyl-phosphatidate cytidylyltransferase | CTP + proton + 1,2-diisohexadecanoyl-sn-glycerol 3-phosphate (14-methyl-pentadecanoyl, iso-C16) => CDP-1,2-diisohexadecanoylglycerol (14-methyl-pentadecanoyl, iso-C16) + Diphosphate | cytosol | 2.7.7.41 | ERR1022432.contigs.RAST.CDS.1996 or ERR1022432.contigs.RAST.CDS.6538 | -
isohexadecanoyl-CDPdiacylglycerolsn-glycerol-3-phosphate 3-phosphatidyltransferase | CDP-1,2-diisohexadecanoylglycerol (14-methyl-pentadecanoyl, iso-C16) + Glycerol 3-phosphate => CMP + proton + Phosphatidylglycerophosphate (14-methylpentadecanoyl, iso-C16) | cytosol | 2.7.8.5 | ERR1022432.contigs.RAST.CDS.7181 or ERR1022432.contigs.RAST.CDS.582 or ERR1022432.contigs.RAST.CDS.5868 | -
isohexadecanoyl-Phosphatidylglycerophosphate phosphohydrolase | Water + Phosphatidylglycerophosphate (14-methylpentadecanoyl, iso-C16) => Phosphatidylglycerol (14-methylpentadecanoyl, iso-C16) + hydrogenphosphate | cytosol | 3.1.3.27 | ERR1022432.contigs.RAST.CDS.5392 or ERR1022432.contigs.RAST.CDS.5298 | -
isohexadecanoyl-CDPdiacylglycerol-serine O-phosphatidyltransferase | CDP-1,2-diisohexadecanoylglycerol (14-methyl-pentadecanoyl, iso-C16) + L-serine => CMP + proton + Phosphatidylserine (14-methyl-pentadecanoyl, iso-C16) | cytosol | 2.7.8.8 | ERR1022432.contigs.RAST.CDS.7814 or ERR1022432.contigs.RAST.CDS.755 | -
isohexadecanoyl-phosphatidylserine decarboxylase | proton + Phosphatidylserine (14-methyl-pentadecanoyl, iso-C16) => Carbon dioxide + Phosphatidylethanolamine (14-methyl-pentadecanoyl, iso-C16) | cytosol | 4.1.1.65 | ERR1022432.contigs.RAST.CDS.7815 or ERR1022432.contigs.RAST.CDS.756 | -
isoheptadecanoyl-glycerol-3-phosphate O-acyltransferase | Glycerol 3-phosphate + fa11coa, Iso-C17:0 CoA Isoheptadecanoyl-CoA => 1-isoheptadecanoyl-sn-glycerol 3-phosphate (15-methyl-hexadecanoyl, iso-C17) + Coenzyme A | cytosol | 2.3.1.15 | (ERR1022432.contigs.RAST.CDS.5848 or ERR1022432.contigs.RAST.CDS.4317) and (ERR1022432.contigs.RAST.CDS.1389 or ERR1022432.contigs.RAST.CDS.4212) | -
isoheptadecanoyl-1-acylglycerol-3-phosphate O-acyltransferase | 1-isoheptadecanoyl-sn-glycerol 3-phosphate (15-methyl-hexadecanoyl, iso-C17) + fa11coa, Iso-C17:0 CoA Isoheptadecanoyl-CoA => Coenzyme A + 1,2-diisoheptadecanoyl-sn-glycerol 3-phosphate (15-methyl-hexadecanoyl, iso-C17) | cytosol | 2.3.1.51 | ERR1022432.contigs.RAST.CDS.6050 or ERR1022432.contigs.RAST.CDS.2862 or ERR1022432.contigs.RAST.CDS.1541 or ERR1022432.contigs.RAST.CDS.4630 | -
isoheptadecanoyl-phosphatidate cytidylyltransferase | CTP + proton + 1,2-diisoheptadecanoyl-sn-glycerol 3-phosphate (15-methyl-hexadecanoyl, iso-C17) => CDP-1,2-diisoheptadecanoylglycerol (15-methyl-hexadecanoyl, iso-C17) + Diphosphate | cytosol | 2.7.7.41 | ERR1022432.contigs.RAST.CDS.1996 or ERR1022432.contigs.RAST.CDS.6538 | -
isoheptadecanoyl-CDPdiacylglycerolsn-glycerol-3-phosphate 3-phosphatidyltransferase | CDP-1,2-diisoheptadecanoylglycerol (15-methyl-hexadecanoyl, iso-C17) + Glycerol 3-phosphate => CMP + proton + Phosphatidylglycerophosphate (15-methyl-hexadecanoyl, iso-C17) | cytosol | 2.7.8.5 | ERR1022432.contigs.RAST.CDS.582 or ERR1022432.contigs.RAST.CDS.7181 or ERR1022432.contigs.RAST.CDS.5868 | -
isoheptadecanoyl-Phosphatidylglycerophosphate phosphohydrolase | Water + Phosphatidylglycerophosphate (15-methyl-hexadecanoyl, iso-C17) => Phosphatidylglycerol (15-methyl-hexadecanoyl, iso-C17) + hydrogenphosphate | cytosol | 3.1.3.27 | ERR1022432.contigs.RAST.CDS.5298 or ERR1022432.contigs.RAST.CDS.5392 | -
isoheptadecanoyl-CDPdiacylglycerol-serine O-phosphatidyltransferase | CDP-1,2-diisoheptadecanoylglycerol (15-methyl-hexadecanoyl, iso-C17) + L-serine => CMP + proton + Phosphatidylserine (15-methyl-hexadecanoyl, iso-C17) | cytosol | 2.7.8.8 | ERR1022432.contigs.RAST.CDS.7814 or ERR1022432.contigs.RAST.CDS.755 | -
isoheptadecanoyl-phosphatidylserine decarboxylase | proton + Phosphatidylserine (15-methyl-hexadecanoyl, iso-C17) => Carbon dioxide + Phosphatidylethanolamine (15-methyl-hexadecanoyl, iso-C17) | cytosol | 4.1.1.65 | ERR1022432.contigs.RAST.CDS.756 or ERR1022432.contigs.RAST.CDS.7815 | -
glycerol-3-phosphate cytidylyltransferase | CTP + Glycerol 3-phosphate + proton => CDPglycerol + Diphosphate | cytosol | 2.7.7.39 | ERR1022432.contigs.RAST.CDS.7722 or ERR1022432.contigs.RAST.CDS.5206 or ERR1022432.contigs.RAST.CDS.4497 | -
Glycerol-3-Phosphate Dehydrogenase (NAD) | Glycerol 3-phosphate + Nicotinamide adenine dinucleotide <=> Dihydroxyacetone phosphate + proton + Nicotinamide adenine dinucleotide - reduced | cytosol | 1.1.1.94 | ERR1022432.contigs.RAST.CDS.4318 or ERR1022432.contigs.RAST.CDS.5849 | -
glycerol-3-phosphate dehydrogenase (NADP) | Glycerol 3-phosphate + Nicotinamide adenine dinucleotide phosphate => Dihydroxyacetone phosphate + proton + Nicotinamide adenine dinucleotide phosphate - reduced | cytosol | 1.1.1.94 | ERR1022432.contigs.RAST.CDS.5849 or ERR1022432.contigs.RAST.CDS.4318 | -
Phosphatidylserine syntase (n-C14:0) | CDP-1,2-ditetradecanoylglycerol + L-serine => CMP + proton + phosphatidylserine (ditetradecanoyl, n-C14:0) | cytosol | 2.7.8.8 | ERR1022432.contigs.RAST.CDS.755 or ERR1022432.contigs.RAST.CDS.7814 | -
Phosphatidylserine decarboxylase (n-C14:0) | proton + phosphatidylserine (ditetradecanoyl, n-C14:0) => Carbon dioxide + phosphatidylethanolamine (ditetradecanoyl, n-C14:0) | cytosol | 4.1.1.65 | ERR1022432.contigs.RAST.CDS.756 or ERR1022432.contigs.RAST.CDS.7815 | -
diacylglycerol kinase (n-C12:0) | 1,2-Diacyl-sn-glycerol (didodecanoyl, n-C12:0) + ATP => ADP + proton + 1,2-didodecanoyl-sn-glycerol 3-phosphate | cytosol | 2.7.1.107 | ERR1022432.contigs.RAST.CDS.4527 or ERR1022432.contigs.RAST.CDS.4121 | -
diacylglycerol kinase (n-C14:0) | 1,2-Diacyl-sn-glycerol (ditetradecanoyl, n-C14:0) + ATP => ADP + proton + 1,2-ditetradecanoyl-sn-glycerol 3-phosphate | cytosol | 2.7.1.107 | ERR1022432.contigs.RAST.CDS.4121 or ERR1022432.contigs.RAST.CDS.4527 | -
diacylglycerol kinase (n-C14:1) | 1,2-Diacyl-sn-glycerol (ditetradec-7-enoyl, n-C14:1) + ATP => ADP + proton + 1,2-ditetradec-7-enoyl-sn-glycerol 3-phosphate | cytosol | 2.7.1.107 | ERR1022432.contigs.RAST.CDS.4121 or ERR1022432.contigs.RAST.CDS.4527 | -
diacylglycerol kinase (n-C16:0) | 1,2-Diacyl-sn-glycerol (dihexadecanoyl, n-C16:0) + ATP => ADP + proton + 1,2-dihexadecanoyl-sn-glycerol 3-phosphate | cytosol | 2.7.1.107 | ERR1022432.contigs.RAST.CDS.4527 or ERR1022432.contigs.RAST.CDS.4121 | -
diacylglycerol kinase (n-C16:1) | 1,2-Diacyl-sn-glycerol (dihexadec-9-enoyl, n-C16:1) + ATP => ADP + proton + 1,2-dihexadec-9-enoyl-sn-glycerol 3-phosphate | cytosol | 2.7.1.107 | ERR1022432.contigs.RAST.CDS.4527 or ERR1022432.contigs.RAST.CDS.4121 | -
diacylglycerol kinase (n-C18:0) | 1,2-Diacyl-sn-glycerol (dioctadecanoyl, n-C18:0) + ATP => ADP + proton + 1,2-dioctadecanoyl-sn-glycerol 3-phosphate | cytosol | 2.7.1.107 | ERR1022432.contigs.RAST.CDS.4121 or ERR1022432.contigs.RAST.CDS.4527 | -
diacylglycerol kinase (n-C18:1) | 1,2-Diacyl-sn-glycerol (dioctadec-11-enoyl, n-C18:1) + ATP => ADP + proton + 1,2-dioctadec-11-enoyl-sn-glycerol 3-phosphate | cytosol | 2.7.1.107 | ERR1022432.contigs.RAST.CDS.4527 or ERR1022432.contigs.RAST.CDS.4121 | -
Glycerophosphodiester Phosphodiesterase (Glycerophosphocholine) | sn-Glycero-3-phosphocholine + Water => Choline + Glycerol 3-phosphate + proton | cytosol | 3.1.4.2, 3.1.4.46 | ERR1022432.contigs.RAST.CDS.5061 | -
anteisoheptadecanoyl-Diacylglycerol kinase | 1,2-Dianteisoheptadecanoyl-sn-glycerol + ATP => ADP + proton + 1,2-dianteisoheptadecanoyl-sn-glycerol 3-phosphate (14-methyl-hexadecanoyl, anteiso-C17) | cytosol | 2.7.1.107 | ERR1022432.contigs.RAST.CDS.4527 or ERR1022432.contigs.RAST.CDS.4121 | -
anteisopentadecanoyl-Diacylglycerol kinase | 1,2-Dianteisopentadecanoyl-sn-glycerol + ATP => ADP + proton + 1,2-dianteisopentadecanoyl-sn-glycerol 3-phosphate (12-methyl-tetradecanoyl, anteiso-C15) | cytosol | 2.7.1.107 | ERR1022432.contigs.RAST.CDS.4527 or ERR1022432.contigs.RAST.CDS.4121 | -
isoheptadecanoyl-Diacylglycerol kinase | 1,2-Diisoheptadecanoyl-sn-glycerol + ATP => ADP + proton + 1,2-diisoheptadecanoyl-sn-glycerol 3-phosphate (15-methyl-hexadecanoyl, iso-C17) | cytosol | 2.7.1.107 | ERR1022432.contigs.RAST.CDS.4527 or ERR1022432.contigs.RAST.CDS.4121 | -
isohexadecanoyl-Diacylglycerol kinase | 1,2-Diisohexadecanoyl-sn-glycerol + ATP => ADP + proton + 1,2-diisohexadecanoyl-sn-glycerol 3-phosphate (14-methyl-pentadecanoyl, iso-C16) | cytosol | 2.7.1.107 | ERR1022432.contigs.RAST.CDS.4121 or ERR1022432.contigs.RAST.CDS.4527 | -
isopentadecanoyl-Diacylglycerol kinase | 1,2-Diisopentadecanoyl-sn-glycerol + ATP => ADP + proton + 1,2-diisopentadecanoyl-sn-glycerol 3-phosphate (13-methyl-tetradecanoyl, iso-C15) | cytosol | 2.7.1.107 | ERR1022432.contigs.RAST.CDS.4527 or ERR1022432.contigs.RAST.CDS.4121 | -
isotetradecanoyl-Diacylglycerol kinase | 1,2-Diisotetradecanoyl-sn-glycerol + ATP => ADP + proton + 1,2-diisotetradecanoyl-sn-glycerol 3-phosphate (12-methyl-tridecanoyl, iso-C14) | cytosol | 2.7.1.107 | ERR1022432.contigs.RAST.CDS.4527 or ERR1022432.contigs.RAST.CDS.4121 | -
Lysophospholipase L1 (2-acylglycerophosphoethanolamine, n-C12:0) | 1-Acyl-sn-glycero-3-phosphoethanolamine (n-C12:0) + Water => laurate + sn-Glycero-3-phosphoethanolamine + proton | cytosol | 3.1.1.5 | (ERR1022432.contigs.RAST.CDS.5341 or ERR1022432.contigs.RAST.CDS.6703) or ERR1022432.contigs.RAST.CDS.3044 | -
Glycerophosphodiester phosphodiesterase (Glycerophosphoethanolamine) | sn-Glycero-3-phosphoethanolamine + Water => Ethanolamine + Glycerol 3-phosphate + proton | cytosol | 3.1.4.46 | ERR1022432.contigs.RAST.CDS.5061 | -
Lysophospholipase L1 (2-acylglycerophosphoethanolamine, n-C14:0) | 1-Acyl-sn-glycero-3-phosphoethanolamine (n-C14:0) + Water => sn-Glycero-3-phosphoethanolamine + proton + tetradecanoate (n-C14:0) | cytosol | 3.1.1.5 | (ERR1022432.contigs.RAST.CDS.6703 or ERR1022432.contigs.RAST.CDS.5341) or ERR1022432.contigs.RAST.CDS.3044 | -
Lysophospholipase L1 (2-acylglycerophosphoethanolamine, n-C14:1) | 1-Acyl-sn-glycero-3-phosphoethanolamine (n-C14:1) + Water => sn-Glycero-3-phosphoethanolamine + proton + tetradecenoate (n-C14:1) | cytosol | 3.1.1.5 | (ERR1022432.contigs.RAST.CDS.5341 or ERR1022432.contigs.RAST.CDS.6703) or ERR1022432.contigs.RAST.CDS.3044 | -
Lysophospholipase L1 (2-acylglycerophosphoethanolamine, n-C16:0) | 1-Acyl-sn-glycero-3-phosphoethanolamine (n-C16:0) + Water => sn-Glycero-3-phosphoethanolamine + proton + Hexadecanoate (n-C16:0) | cytosol | 3.1.1.5 | (ERR1022432.contigs.RAST.CDS.5341 or ERR1022432.contigs.RAST.CDS.6703) or ERR1022432.contigs.RAST.CDS.3044 | -
Lysophospholipase L1 (2-acylglycerophosphoethanolamine, n-C16:1) | 1-Acyl-sn-glycero-3-phosphoethanolamine (n-C16:1) + Water => sn-Glycero-3-phosphoethanolamine + proton + Hexadecenoate (n-C16:1) | cytosol | 3.1.1.5 | (ERR1022432.contigs.RAST.CDS.5341 or ERR1022432.contigs.RAST.CDS.6703) or ERR1022432.contigs.RAST.CDS.3044 | -
Lysophospholipase L1 (2-acylglycerophosphoethanolamine, n-C18:0) | 1-Acyl-sn-glycero-3-phosphoethanolamine (n-C18:0) + Water => sn-Glycero-3-phosphoethanolamine + proton + octadecanoate (n-C18:0) | cytosol | 3.1.1.5 | (ERR1022432.contigs.RAST.CDS.6703 or ERR1022432.contigs.RAST.CDS.5341) or ERR1022432.contigs.RAST.CDS.3044 | -
Lysophospholipase L1 (2-acylglycerophosphoethanolamine, n-C18:1) | 1-Acyl-sn-glycero-3-phosphoethanolamine (n-C18:1) + Water => sn-Glycero-3-phosphoethanolamine + proton + octadecenoate (n-C18:1) | cytosol | 3.1.1.5 | (ERR1022432.contigs.RAST.CDS.5341 or ERR1022432.contigs.RAST.CDS.6703) or ERR1022432.contigs.RAST.CDS.3044 | -
Lysophospholipase L1 (2-acylglycerophosphoglycerol, n-C12:0) | 1-Acyl-sn-glycero-3-phosphoglycerol (n-C12:0) + Water => laurate + Glycerophosphoglycerol + proton | cytosol | 3.1.1.5 | (ERR1022432.contigs.RAST.CDS.6703 or ERR1022432.contigs.RAST.CDS.5341) or ERR1022432.contigs.RAST.CDS.3044 | -
Glycerophosphodiester phosphodiesterase (Glycerophosphoglycerol) | Glycerophosphoglycerol + Water => Glycerol 3-phosphate + Glycerol + proton | cytosol | 3.1.4.46 | ERR1022432.contigs.RAST.CDS.5061 | -
Lysophospholipase L1 (2-acylglycerophosphoglycerol, n-C14:0) | 1-Acyl-sn-glycero-3-phosphoglycerol (n-C14:0) + Water => Glycerophosphoglycerol + proton + tetradecanoate (n-C14:0) | cytosol | 3.1.1.5 | (ERR1022432.contigs.RAST.CDS.5341 or ERR1022432.contigs.RAST.CDS.6703) or ERR1022432.contigs.RAST.CDS.3044 | -
Lysophospholipase L1 (2-acylglycerophosphoglycerol, n-C14:1) | 1-Acyl-sn-glycero-3-phosphoglycerol (n-C14:1) + Water => Glycerophosphoglycerol + proton + tetradecenoate (n-C14:1) | cytosol | 3.1.1.5 | (ERR1022432.contigs.RAST.CDS.6703 or ERR1022432.contigs.RAST.CDS.5341) or ERR1022432.contigs.RAST.CDS.3044 | -
Lysophospholipase L1 (2-acylglycerophosphoglycerol, n-C16:0) | 1-Acyl-sn-glycero-3-phosphoglycerol (n-C16:0) + Water => Glycerophosphoglycerol + proton + Hexadecanoate (n-C16:0) | cytosol | 3.1.1.5 | (ERR1022432.contigs.RAST.CDS.6703 or ERR1022432.contigs.RAST.CDS.5341) or ERR1022432.contigs.RAST.CDS.3044 | -
Lysophospholipase L1 (2-acylglycerophosphoglycerol, n-C16:1) | 1-Acyl-sn-glycero-3-phosphoglycerol (n-C16:1) + Water => Glycerophosphoglycerol + proton + Hexadecenoate (n-C16:1) | cytosol | 3.1.1.5 | (ERR1022432.contigs.RAST.CDS.5341 or ERR1022432.contigs.RAST.CDS.6703) or ERR1022432.contigs.RAST.CDS.3044 | -
Lysophospholipase L1 (2-acylglycerophosphoglycerol, n-C18:0) | 1-Acyl-sn-glycero-3-phosphoglycerol (n-C18:0) + Water => Glycerophosphoglycerol + proton + octadecanoate (n-C18:0) | cytosol | 3.1.1.5 | (ERR1022432.contigs.RAST.CDS.5341 or ERR1022432.contigs.RAST.CDS.6703) or ERR1022432.contigs.RAST.CDS.3044 | -
Lysophospholipase L1 (2-acylglycerophosphoglycerol, n-C18:1) | 1-Acyl-sn-glycero-3-phosphoglycerol (n-C18:1) + Water => Glycerophosphoglycerol + proton + octadecenoate (n-C18:1) | cytosol | 3.1.1.5 | (ERR1022432.contigs.RAST.CDS.6703 or ERR1022432.contigs.RAST.CDS.5341) or ERR1022432.contigs.RAST.CDS.3044 | -
Lysophospholipase L2 (2-acylglycerophosphotidate, n-C12:0) | 2-dodecanoyl-sn-glycerol 3-phosphate + Water => laurate + Glycerol 3-phosphate + 2 proton | cytosol | 3.1.1.5 | (ERR1022432.contigs.RAST.CDS.6703 or ERR1022432.contigs.RAST.CDS.5341) or ERR1022432.contigs.RAST.CDS.3044 | -
Lysophospholipase L2 (2-acylglycerophosphotidate, n-C14:0) | 2-tetradecanoyl-sn-glycerol 3-phosphate + Water => Glycerol 3-phosphate + 2 proton + tetradecanoate (n-C14:0) | cytosol | 3.1.1.5 | (ERR1022432.contigs.RAST.CDS.5341 or ERR1022432.contigs.RAST.CDS.6703) or ERR1022432.contigs.RAST.CDS.3044 | -
Lysophospholipase L2 (2-acylglycerophosphotidate, n-C14:1) | 2-tetradec-7-enoyl-sn-glycerol 3-phosphate + Water => Glycerol 3-phosphate + 2 proton + tetradecenoate (n-C14:1) | cytosol | 3.1.1.5 | (ERR1022432.contigs.RAST.CDS.5341 or ERR1022432.contigs.RAST.CDS.6703) or ERR1022432.contigs.RAST.CDS.3044 | -
Lysophospholipase L2 (2-acylglycerophosphotidate, n-C16:0) | 2-hexadecanoyl-sn-glycerol 3-phosphate + Water => Glycerol 3-phosphate + 2 proton + Hexadecanoate (n-C16:0) | cytosol | 3.1.1.5 | (ERR1022432.contigs.RAST.CDS.6703 or ERR1022432.contigs.RAST.CDS.5341) or ERR1022432.contigs.RAST.CDS.3044 | -
Lysophospholipase L2 (2-acylglycerophosphotidate, n-C16:1) | 2-hexadec-9-enoyl-sn-glycerol 3-phosphate + Water => Glycerol 3-phosphate + 2 proton + Hexadecenoate (n-C16:1) | cytosol | 3.1.1.5 | (ERR1022432.contigs.RAST.CDS.5341 or ERR1022432.contigs.RAST.CDS.6703) or ERR1022432.contigs.RAST.CDS.3044 | -
Lysophospholipase L2 (2-acylglycerophosphotidate, n-C18:0) | 2-octadecanoyl-sn-glycerol 3-phosphate + Water => Glycerol 3-phosphate + 2 proton + octadecanoate (n-C18:0) | cytosol | 3.1.1.5 | (ERR1022432.contigs.RAST.CDS.6703 or ERR1022432.contigs.RAST.CDS.5341) or ERR1022432.contigs.RAST.CDS.3044 | -
Lysophospholipase L2 (2-acylglycerophosphotidate, n-C18:1) | 2-octadec-11-enoyl-sn-glycerol 3-phosphate + Water => Glycerol 3-phosphate + 2 proton + octadecenoate (n-C18:1) | cytosol | 3.1.1.5 | (ERR1022432.contigs.RAST.CDS.5341 or ERR1022432.contigs.RAST.CDS.6703) or ERR1022432.contigs.RAST.CDS.3044 | -
Lysophospholipase L2 (2-acylglycerophosphoethanolamine, n-C12:0) | 2-Acyl-sn-glycero-3-phosphoethanolamine (n-C12:0) + Water => laurate + sn-Glycero-3-phosphoethanolamine + proton | cytosol | 3.1.1.5 | (ERR1022432.contigs.RAST.CDS.6703 or ERR1022432.contigs.RAST.CDS.5341) or ERR1022432.contigs.RAST.CDS.3044 | -
Lysophospholipase L2 (2-acylglycerophosphoethanolamine, n-C14:0) | 2-Acyl-sn-glycero-3-phosphoethanolamine (n-C14:0) + Water => sn-Glycero-3-phosphoethanolamine + proton + tetradecanoate (n-C14:0) | cytosol | 3.1.1.5 | (ERR1022432.contigs.RAST.CDS.6703 or ERR1022432.contigs.RAST.CDS.5341) or ERR1022432.contigs.RAST.CDS.3044 | -
Lysophospholipase L2 (2-acylglycerophosphoethanolamine, n-C14:1) | 2-Acyl-sn-glycero-3-phosphoethanolamine (n-C14:1) + Water => sn-Glycero-3-phosphoethanolamine + proton + tetradecenoate (n-C14:1) | cytosol | 3.1.1.5 | (ERR1022432.contigs.RAST.CDS.5341 or ERR1022432.contigs.RAST.CDS.6703) or ERR1022432.contigs.RAST.CDS.3044 | -
Lysophospholipase L2 (2-acylglycerophosphoethanolamine, n-C16:0) | 2-Acyl-sn-glycero-3-phosphoethanolamine (n-C16:0) + Water => sn-Glycero-3-phosphoethanolamine + proton + Hexadecanoate (n-C16:0) | cytosol | 3.1.1.5 | (ERR1022432.contigs.RAST.CDS.5341 or ERR1022432.contigs.RAST.CDS.6703) or ERR1022432.contigs.RAST.CDS.3044 | -
Lysophospholipase L2 (2-acylglycerophosphoethanolamine, n-C16:1) | 2-Acyl-sn-glycero-3-phosphoethanolamine (n-C16:1) + Water => sn-Glycero-3-phosphoethanolamine + proton + Hexadecenoate (n-C16:1) | cytosol | 3.1.1.5 | (ERR1022432.contigs.RAST.CDS.5341 or ERR1022432.contigs.RAST.CDS.6703) or ERR1022432.contigs.RAST.CDS.3044 | -
Lysophospholipase L2 (2-acylglycerophosphoethanolamine, n-C18:0) | 2-Acyl-sn-glycero-3-phosphoethanolamine (n-C18:0) + Water => sn-Glycero-3-phosphoethanolamine + proton + octadecanoate (n-C18:0) | cytosol | 3.1.1.5 | (ERR1022432.contigs.RAST.CDS.6703 or ERR1022432.contigs.RAST.CDS.5341) or ERR1022432.contigs.RAST.CDS.3044 | -
Lysophospholipase L2 (2-acylglycerophosphoethanolamine, n-C18:1) | 2-Acyl-sn-glycero-3-phosphoethanolamine (n-C18:1) + Water => sn-Glycero-3-phosphoethanolamine + proton + octadecenoate (n-C18:1) | cytosol | 3.1.1.5 | (ERR1022432.contigs.RAST.CDS.5341 or ERR1022432.contigs.RAST.CDS.6703) or ERR1022432.contigs.RAST.CDS.3044 | -
Lysophospholipase L2 (2-acylglycerophosphoglycerol, n-C12:0) | 2-Acyl-sn-glycero-3-phosphoglycerol (n-C12:0) + Water => laurate + Glycerophosphoglycerol + proton | cytosol | 3.1.1.5 | (ERR1022432.contigs.RAST.CDS.5341 or ERR1022432.contigs.RAST.CDS.6703) or ERR1022432.contigs.RAST.CDS.3044 | -
Lysophospholipase L2 (2-acylglycerophosphoglycerol, n-C14:0) | 2-Acyl-sn-glycero-3-phosphoglycerol (n-C14:0) + Water => Glycerophosphoglycerol + proton + tetradecanoate (n-C14:0) | cytosol | 3.1.1.5 | (ERR1022432.contigs.RAST.CDS.6703 or ERR1022432.contigs.RAST.CDS.5341) or ERR1022432.contigs.RAST.CDS.3044 | -
Lysophospholipase L2 (2-acylglycerophosphoglycerol, n-C14:1) | 2-Acyl-sn-glycero-3-phosphoglycerol (n-C14:1) + Water => Glycerophosphoglycerol + proton + tetradecenoate (n-C14:1) | cytosol | 3.1.1.5 | (ERR1022432.contigs.RAST.CDS.6703 or ERR1022432.contigs.RAST.CDS.5341) or ERR1022432.contigs.RAST.CDS.3044 | -
Lysophospholipase L2 (2-acylglycerophosphoglycerol, n-C16:0) | 2-Acyl-sn-glycero-3-phosphoglycerol (n-C16:0) + Water => Glycerophosphoglycerol + proton + Hexadecanoate (n-C16:0) | cytosol | 3.1.1.5 | (ERR1022432.contigs.RAST.CDS.6703 or ERR1022432.contigs.RAST.CDS.5341) or ERR1022432.contigs.RAST.CDS.3044 | -
Lysophospholipase L2 (2-acylglycerophosphoglycerol, n-C16:1) | 2-Acyl-sn-glycero-3-phosphoglycerol (n-C16:1) + Water => Glycerophosphoglycerol + proton + Hexadecenoate (n-C16:1) | cytosol | 3.1.1.5 | (ERR1022432.contigs.RAST.CDS.6703 or ERR1022432.contigs.RAST.CDS.5341) or ERR1022432.contigs.RAST.CDS.3044 | -
Lysophospholipase L2 (2-acylglycerophosphoglycerol, n-C18:0) | 2-Acyl-sn-glycero-3-phosphoglycerol (n-C18:0) + Water => Glycerophosphoglycerol + proton + octadecanoate (n-C18:0) | cytosol | 3.1.1.5 | (ERR1022432.contigs.RAST.CDS.5341 or ERR1022432.contigs.RAST.CDS.6703) or ERR1022432.contigs.RAST.CDS.3044 | -
Lysophospholipase L2 (2-acylglycerophosphoglycerol, n-C18:1) | 2-Acyl-sn-glycero-3-phosphoglycerol (n-C18:1) + Water => Glycerophosphoglycerol + proton + octadecenoate (n-C18:1) | cytosol | 3.1.1.5 | (ERR1022432.contigs.RAST.CDS.5341 or ERR1022432.contigs.RAST.CDS.6703) or ERR1022432.contigs.RAST.CDS.3044 | -

Subsystem: Glycerophospholipid metabolism